Transport, extracellular in Clostridium taeniosporum 1 k
Subsystem of EMBL GEMs Clostridium taeniosporum 1 k, a genome-scale metabolic model of Clostridium taeniosporum 1 k. It holds 38 reactions and 21 genes.
The model file names no subsystems; reactions are grouped by the subsystem or pathway that their identifiers have in BiGG, VMH, KEGG or MetaCyc, so a group may be only a fragment of its pathway.

- Acetoacetate [extracellular space] + H+ [extracellular space] ⇌ Acetoacetate [cytosol] + H+ [cytosol]. Acetoacetate transport via proton symport, no gene assigned.
- Acetaldehyde [extracellular space] ⇌ Acetaldehyde [cytosol]. Acetaldehyde reversible transport, spontaneous (no gene).
- Acetate [extracellular space] + H+ [extracellular space] ⇌ Acetate [cytosol] + H+ [cytosol]. Acetate reversible transport via proton symport, no gene assigned.
- L-Alanine [extracellular space] + H+ [extracellular space] ⇌ L-Alanine [cytosol] + H+ [cytosol]. L alanine reversible transport via proton symport, encoded by WP_069679200.1.
- L-Alanine [extracellular space] + Sodium [extracellular space] → L-Alanine [cytosol] + Sodium [cytosol]. Alanine-Sodium symporter, encoded by WP_069679190.1.
- Benzoate [extracellular space] ⇌ Benzoate [cytosol]. Benzoate transport (diffusion), spontaneous (no gene).
- 1,5-Diaminopentane [cytosol] + H+ [extracellular space] + L-Lysine [extracellular space] → H+ [cytosol] + L-Lysine [cytosol] + 1,5-Diaminopentane [extracellular space]. Lysine/Cadaverine antiporter, no gene assigned.
- Choline [extracellular space] + H+ [extracellular space] ⇌ Choline [cytosol] + H+ [cytosol]. Choline transport via proton symport, no gene assigned.
- CO2 [extracellular space] ⇌ CO2 [cytosol]. CO2 transporter via diffusion, spontaneous (no gene).
- Deoxyadenosine [extracellular space] + H+ [extracellular space] → Deoxyadenosine [cytosol] + H+ [cytosol]. Deoxyadenosine transport in via proton symport, encoded by WP_069679607.1.
- ATP [cytosol] + H2O [cytosol] + Meso-2,6-Diaminoheptanedioate [extracellular space] → Meso-2,6-Diaminoheptanedioate [cytosol] + ADP [cytosol] + H+ [cytosol] + Phosphate [cytosol]. M-diaminopimelic acid ABC transport, no gene assigned.
- Deoxycytidine [extracellular space] + H+ [extracellular space] → Deoxycytidine [cytosol] + H+ [cytosol]. Deoxycytidine transport in via proton symport, encoded by WP_069679607.1.
- H+ [extracellular space] + D-Lactate [extracellular space] ⇌ H+ [cytosol] + D-Lactate [cytosol]. D lactate transport via proton symport, encoded by WP_069681010.1.
- ATP [cytosol] + H2O [cytosol] + Deoxyribose [extracellular space] → ADP [cytosol] + H+ [cytosol] + Phosphate [cytosol] + Deoxyribose [cytosol]. Deoxyribose transport via ABC system, encoded by WP_069679550.1 and WP_069679551.1 and WP_069679552.1 and WP_069679553.1.
- Deoxyuridine [extracellular space] + H+ [extracellular space] → Deoxyuridine [cytosol] + H+ [cytosol]. Deoxyuridine transport in via proton symport, encoded by WP_069679607.1.
- Ethanolamine [extracellular space] ⇌ Ethanolamine [cytosol]. Ethanolamine transport via diffusion  extracellular, no gene assigned.
- Glycolate [extracellular space] + H+ [extracellular space] ⇌ Glycolate [cytosol] + H+ [cytosol]. Glycolate transport via proton symport, reversible, no gene assigned.
- Guanine [extracellular space] + H+ [extracellular space] → Guanine [cytosol] + H+ [cytosol]. Guanine reversible transport via proton symport, encoded by WP_069679373.1 or WP_069679833.1.
- H2O [extracellular space] ⇌ H2O [cytosol]. H2O transport via diffusion, spontaneous (no gene).
- Hydrogen sulfide [extracellular space] ⇌ Hydrogen sulfide [cytosol]. H2St, spontaneous (no gene).
- H+ [extracellular space] + Hypoxanthine [extracellular space] → H+ [cytosol] + Hypoxanthine [cytosol]. Hypoxanthine reversible transport via proton symport, encoded by WP_069679373.1 or WP_069679833.1.
- H+ [extracellular space] + Potassium [extracellular space] → H+ [cytosol] + Potassium [cytosol]. Potassium reversible transport  via proton symport, encoded by WP_069680112.1 or (WP_069680112.1 and WP_069680113.1).
- 2 Phosphate [cytosol] + D-Mannose 6-phosphate [extracellular space] → D-Mannose 6-phosphate [cytosol] + 2 Phosphate [extracellular space]. Mannose-6-phosphate transport via phosphate antiport, encoded by WP_069679315.1.
- Nicotinate [extracellular space] → Nicotinate [cytosol]. Nicotinic acid transport, no gene assigned.
- Sodium [cytosol] + H+ [extracellular space] → H+ [cytosol] + Sodium [extracellular space]. Sodium proton antiporter  HNA is 11, encoded by WP_069679495.1 or WP_069679725.1.
- Ammonium [extracellular space] ⇌ Ammonium [cytosol]. Ammonia reversible transport, encoded by WP_069680977.1 (can also be spontaneous).
- O2 [extracellular space] ⇌ O2 [cytosol]. O2 transport  diffusion, spontaneous (no gene).
- H+ [extracellular space] + Phosphate [extracellular space] ⇌ H+ [cytosol] + Phosphate [cytosol]. Phosphate reversible transport via symport, encoded by WP_069680947.1.
- H+ [extracellular space] + L-Proline [extracellular space] ⇌ H+ [cytosol] + L-Proline [cytosol]. L proline reversible transport via proton symport, encoded by WP_069680624.1.
- Sodium [extracellular space] + L-Proline [extracellular space] → Sodium [cytosol] + L-Proline [cytosol]. Na+/Proline-L symporter, encoded by WP_069680624.1.
- Ornithine [cytosol] + Putrescine [extracellular space] ⇌ Putrescine [cytosol] + Ornithine [extracellular space]. Putrescine/ornithine antiporter, no gene assigned.
- Sodium [extracellular space] + L-Serine [extracellular space] → Sodium [cytosol] + L-Serine [cytosol]. L-serine via sodium symport, encoded by WP_069681294.1.
- Spermidine [cytosol] + H+ [extracellular space] → H+ [cytosol] + Spermidine [extracellular space]. Spermidine transport out via proton antiport, encoded by WP_069678973.1.
- H+ [extracellular space] + Succinate [extracellular space] ⇌ H+ [cytosol] + Succinate [cytosol]. Succinate transport via proton symport, no gene assigned.
- Sodium [extracellular space] + L-Threonine [extracellular space] → Sodium [cytosol] + L-Threonine [cytosol]. L-threonine  via sodium symport, encoded by WP_069681294.1.
- Uracil [extracellular space] ⇌ Uracil [cytosol]. Uracil transport via facilated diffusion, encoded by WP_069680480.1.
- Urea [extracellular space] ⇌ Urea [cytosol]. Urea transport via facilitate diffusion, no gene assigned.
- H+ [extracellular space] + Uridine [extracellular space] → H+ [cytosol] + Uridine [cytosol]. Uridine transport in via proton symport, encoded by WP_069679607.1.